L-tryptophan biosynthesis in Azonexus hydrophilus

Class: Amino-acid biosynthesis. Proteins placed by automatic annotation (unreviewed entries).

Sub-pathway: L-tryptophan from chorismate
Step 1 of 5: anthranilate synthase (EC 4.1.3.27). Genes: trpE (BJN45_03375, A0A1R1IDC3)
  chorismate + L-glutamine = anthranilate + pyruvate + L-glutamate + H(+) [RHEA:21732]
Step 2 of 5: anthranilate phosphoribosyltransferase (EC 2.4.2.18). Genes: trpD (BJN45_03385, A0A1R1ID87)
  N-(5-phospho-beta-D-ribosyl)anthranilate + diphosphate = 5-phospho-alpha-D-ribose 1-diphosphate + anthranilate [RHEA:11768]
Step 3 of 5: phosphoribosylanthranilate isomerase (EC 5.3.1.24). Genes: trpF (BJN45_09885, A0A1R1I4R6)
  N-(5-phospho-beta-D-ribosyl)anthranilate = 1-(2-carboxyphenylamino)-1-deoxy-D-ribulose 5-phosphate [RHEA:21540]
Step 4 of 5: indole-3-glycerol-phosphate synthase (EC 4.1.1.48). Genes: trpC (BJN45_03390, A0A1R1ID10)
  1-(2-carboxyphenylamino)-1-deoxy-D-ribulose 5-phosphate + H(+) = (1S,2R)-1-C-(indol-3-yl)glycerol 3-phosphate + CO2 + H2O [RHEA:23476]
Step 5 of 5: tryptophan synthase (EC 4.2.1.20). Genes: BJN45_11985 (A0A1R1I2H4), trpB (BJN45_09890, A0A1R1I4T1), trpA (BJN45_09895, A0A1R1I4V8)
  (1S,2R)-1-C-(indol-3-yl)glycerol 3-phosphate + L-serine = D-glyceraldehyde 3-phosphate + L-tryptophan + H2O [RHEA:10532]
